Tyrosine metabolism in Eremothecium sinecaudum
Subsystem of ecModel_batch (Yeast-Species-GEMs, ec_Eremothecium_sinecaudum_GEM), a genome-scale metabolic model of Eremothecium sinecaudum. It holds 39 reactions and 15 genes.

1. mitochondrial alcohol dehydrogenase, EC 1.1.1.1
   acetaldehyde + H+ + NADH → ethanol + NAD  (mitochondrion)
   Genes: ADH3

2. aldehyde dehydrogenase (2-methylbutanol, NAD), EC 1.1.1.1
   2-methylbutanal + H+ + NADH → 2-methylbutanol + NAD  (mitochondrion)
   Genes: ADH3

3. aldehyde dehydrogenase (2-phenylethanol, NAD), EC 1.1.1.1
   H+ + NADH + phenylacetaldehyde → 2-phenylethanol + NAD  (mitochondrion)
   Genes: ADH3

4. aldehyde dehydrogenase (3-aminopropanal, NAD), EC 1.2.1.3
   3-aminopropanal + H2O + NAD → beta-alanine + 2 H+ + NADH  (cytoplasm)
   Genes: ALD3 or ALD2

5. aldehyde dehydrogenase (isoamyl alcohol, NAD), EC 1.1.1.1
   3-methylbutanal + H+ + NADH → isoamylol + NAD  (mitochondrion)
   Genes: ADH3

6. aldehyde dehydrogenase (isobutyl alcohol, NAD), EC 1.1.1.1
   H+ + isobutyraldehyde + NADH → isobutanol + NAD  (mitochondrion)
   Genes: ADH3

7. aldehyde dehydrogenase (phenylacetaldehyde, NAD), EC 1.2.1.3
   H2O + NAD + phenylacetaldehyde → 2 H+ + NADH + phenylacetic acid  (cytoplasm)
   Genes: ALD3 or ALD2

8. aldehyde dehydrogenase (tryptophol, NAD), EC 1.1.1.1
   H+ + indol-3-ylacetaldehyde + NADH → NAD + tryptophol  (mitochondrion)
   Genes: ADH3

9. aldehyde dehydrogenase (2-methylbutanol, NAD) (No1)
   2-methylbutanal + H+ + NADH + 8.0515e-06 prot_A0A0X8HV18 → 2-methylbutanol + NAD  (cytoplasm)
   Genes: SFA1

10. aldehyde dehydrogenase (2-phenylethanol, NAD) (No1)
   H+ + NADH + phenylacetaldehyde + 8.0515e-06 prot_A0A0X8HV18 → 2-phenylethanol + NAD  (cytoplasm)
   Genes: SFA1

11. aldehyde dehydrogenase (isoamyl alcohol, NAD) (No1)
   3-methylbutanal + H+ + NADH + 8.0515e-06 prot_A0A0X8HV18 → isoamylol + NAD  (cytoplasm)
   Genes: SFA1

12. aldehyde dehydrogenase (isobutyl alcohol, NAD) (No1)
   H+ + isobutyraldehyde + NADH + 8.0515e-06 prot_A0A0X8HV18 → isobutanol + NAD  (cytoplasm)
   Genes: SFA1

13. aldehyde dehydrogenase (tryptophol, NAD) (No1)
   H+ + indol-3-ylacetaldehyde + NADH + 8.0515e-06 prot_A0A0X8HV18 → NAD + tryptophol  (cytoplasm)
   Genes: SFA1

14. formaldehyde dehydrogenase (No1)
   formaldehyde + glutathione + NAD + 0.0010404 prot_A0A0X8HV18 → H+ + NADH + S-formylglutathione  (cytoplasm)
   Genes: SFA1

15. succinate-semialdehyde dehydrogenase (NADP) (No1)
   H2O + NADP(+) + succinic semialdehyde + 1.2291e-05 prot_A0A109UYA4 → 2 H+ + NADPH + succinate  (cytoplasm)
   Genes: UGA2

16. 2-aminoadipate transaminase, EC 2.6.1.39, 2.6.1.57, 2.6.1.7
   2-oxoadipic acid + L-glutamate → 2-oxoglutarate + L-2-aminoadipate  (cytoplasm)
   Genes: ARO8 or BNA3

17. phenylalanine transaminase, EC 2.6.1.39, 2.6.1.57
   2-oxoglutarate + L-phenylalanine → keto-phenylpyruvate + L-glutamate  (cytoplasm)
   Genes: ARO8

18. phenylalanine transaminase (reversible), EC 2.6.1.39, 2.6.1.57
   keto-phenylpyruvate + L-glutamate → 2-oxoglutarate + L-phenylalanine  (cytoplasm)
   Genes: ARO8

19. tryptophan transaminase, EC 2.6.1.39, 2.6.1.57
   2-oxoglutarate + L-tryptophan → indole-3-pyruvate + L-glutamate  (cytoplasm)
   Genes: ARO8

20. histidinol-phosphate transaminase, EC 2.6.1.9
   3-(imidazol-4-yl)-2-oxopropyl dihydrogen phosphate + L-glutamate → 2-oxoglutarate + L-histidinol phosphate  (cytoplasm)
   Genes: HIS5

21. 2-aminoadipate transaminase (reversible), EC 2.6.1.39, 2.6.1.57, 2.6.1.7
   2-oxoglutarate + L-2-aminoadipate → 2-oxoadipic acid + L-glutamate  (cytoplasm)
   Genes: ARO8 or BNA3

22. tyrosine transaminase, EC 2.6.1.39, 2.6.1.57
   3-(4-hydroxyphenyl)pyruvate + L-glutamate → 2-oxoglutarate + L-tyrosine  (cytoplasm)
   Genes: ARO8

23. tyrosine transaminase (reversible), EC 2.6.1.39, 2.6.1.57
   2-oxoglutarate + L-tyrosine → 3-(4-hydroxyphenyl)pyruvate + L-glutamate  (cytoplasm)
   Genes: ARO8

24. aspartate transaminase (reversible) (arm)
   L-glutamate + oxaloacetate → pmet_r_0216_REV  (cytoplasm)
   Genes: AAT2 or AAT1

25. aspartate transaminase (reversible) (No1)
   4.8393e-07 prot_A0A0X8HUJ6 + pmet_r_0216_REV → 2-oxoglutarate + L-aspartate  (cytoplasm)
   Genes: AAT2

26. aspartate transaminase (arm)
   2-oxoglutarate + L-aspartate → pmet_r_0216  (cytoplasm)
   Genes: AAT2 or AAT1

27. aspartate transaminase (No1)
   pmet_r_0216 + 8.6266e-07 prot_A0A0X8HUJ6 → L-glutamate + oxaloacetate  (cytoplasm)
   Genes: AAT2

28. aspartate transaminase (No2)
   pmet_r_0216 + 8.6266e-07 prot_A0A125RDX8 → L-glutamate + oxaloacetate  (cytoplasm)
   Genes: AAT1

29. L-erythro-4-hydroxyglutamate:2-oxoglutarate aminotransferase (No1)
   2-oxoglutarate + erythro-4-hydroxy-L-glutamic acid + 8.6266e-07 prot_A0A0X8HUJ6 → 4-hydroxy-2-oxoglutarate + L-glutamate  (cytoplasm)
   Genes: AAT2

30. aspartate transaminase (reversible) (No2)
   4.8393e-07 prot_A0A125RDX8 + pmet_r_0216_REV → 2-oxoglutarate + L-aspartate  (cytoplasm)
   Genes: AAT1

31. alcohol dehydrogenase (ethanol to acetaldehyde), EC 1.1.1.1
   ethanol + NAD → acetaldehyde + H+ + NADH  (cytoplasm)
   Genes: ADH2

32. alcohol dehydrogenase, (acetaldehyde to ethanol), EC 1.1.1.1
   acetaldehyde + H+ + NADH → ethanol + NAD  (cytoplasm)
   Genes: ADH5 or ADH1

33. acetaldehyde dehydrogenase, EC 1.2.1.3
   acetaldehyde + H2O + NAD → acetate + H+ + NADH  (cytoplasm)
   Genes: ALD2 or ALD5 or ALD4

34. aspartate transaminase, EC 2.6.1.1
   L-glutamate + oxaloacetate → 2-oxoglutarate + L-aspartate  (mitochondrion)
   Genes: AAT1

35. L-erythro-4-hydroxyglutamate:2-oxoglutarate aminotransferase, EC 2.6.1.1
   2-oxoglutarate + erythro-4-hydroxy-L-glutamic acid → 4-hydroxy-2-oxoglutarate + L-glutamate  (mitochondrion)
   Genes: AAT1

36. aspartate transaminase (No1)
   2-oxoglutarate [peroxisome] + L-aspartate [peroxisome] + 8.6266e-07 prot_A0A0X8HUJ6 [cytoplasm] → L-glutamate [peroxisome] + oxaloacetate [peroxisome]
   Genes: AAT2

37. tyrosine transaminase (No1)
   3-(4-hydroxyphenyl)pyruvate [peroxisome] + L-glutamate [peroxisome] + 4.1459e-07 prot_A0A0X8HUJ6 [cytoplasm] → 2-oxoglutarate [peroxisome] + L-tyrosine [peroxisome]
   Genes: AAT2

38. L-erythro-4-hydroxyglutamate:2-oxoglutarate aminotransferase (No1)
   2-oxoglutarate [peroxisome] + erythro-4-hydroxy-L-glutamic acid [peroxisome] + 8.6266e-07 prot_A0A0X8HUJ6 [cytoplasm] → 4-hydroxy-2-oxoglutarate [peroxisome] + L-glutamate [peroxisome]
   Genes: AAT2

39. aspartate transaminase (reversible) (No1)
   L-glutamate [peroxisome] + oxaloacetate [peroxisome] + 4.8393e-07 prot_A0A0X8HUJ6 [cytoplasm] → 2-oxoglutarate [peroxisome] + L-aspartate [peroxisome]
   Genes: AAT2

Genes: ARO8, BNA3, ADH2, ADH3, ALD3, ALD2, AAT1, HIS5, ADH5, ADH1, ALD5, ALD4, SFA1, AAT2, UGA2